Organism: Carpinus fangiana
Source: MapMan bin assignment (PLAZA 5.0)

Genes assigned to this bin (3):
- Cfa001319
- Cfa011702
- Cfa011703

MapMan bin: Multi-process regulation > phosphatidylinositol and inositol phosphate system > degradation > phosphatidylinositol phospholipase C (PI-PLC)
Identifier: 27.5.2.8
Parent bin: Multi-process regulation > phosphatidylinositol and inositol phosphate system > degradation
